Clusters of the STRING functional association network
Organism: Saccharomyces cerevisiae
Each line gives the genes, then the name.

UGA2, UGA3, UGA4, UGA1, GAD1, PUT4 -> Gamma-aminobutyric acid catabolic process, and Gamma-aminobutyric acid transport
GLN3, GAT1, MEP1, GZF3, MEP2, URE2, DIP5, MEP3 -> Ammonium transporter, and Transcription factor GATA
TAT1, AGP1, SHR3, BAP3, SSY1, STP1, GNP1, YDR509W, PTR3, HIP1, STP2, SSY5, OPT1, PTR2, CUP9, OPT2 -> Mixed, incl. Amino acid permease, fungi, and Peptide transport
TAT1, AGP1, BAP3, SSY1, STP1, GNP1, YDR509W, PTR3, STP2, SSY5 -> Amino acid permease, fungi, and Peptidase S1, PA clan
SSY1, STP1, PTR3, STP2, SSY5 -> Response to amino acid, and Zymogen
ECM21, FUR4, BSD2, UBX3, AIT1, RCR2, PIB1, CAN1, RSP5, ROG3, MUP1, ART5, VLD1, ALY2, TUL1, SSH4, ALY1, GAP1, ART10, SUR7, BUL2, EAR1, BUL1, NPR1, LYP1, TAT2, DSC2, YPQ1, SMF1, ROD1, DSC3, TRE2, LDB19, YPL162C, TRE1, CSR2, GLD1 -> Mixed, incl. Ubiquitin-dependent endocytosis, and Dsc E3 ubiquitin ligase complex
ECM21, FUR4, BSD2, CAN1, RSP5, ROG3, MUP1, ART5, ALY2, ALY1, GAP1, ART10, SUR7, BUL2, EAR1, BUL1, NPR1, LYP1, TAT2, SMF1, ROD1, TRE2, LDB19, TRE1, CSR2 -> Ubiquitin-dependent endocytosis, and Eisosome
ECM21, FUR4, CAN1, RSP5, ROG3, MUP1, ART5, ALY2, ALY1, GAP1, ART10, SUR7, BUL2, BUL1, NPR1, LYP1, TAT2, ROD1, LDB19, CSR2 -> Ubiquitin-dependent endocytosis, and Eisosome
ECM21, RSP5, ART5, ALY2, ALY1, GAP1, ART10, BUL2, BUL1, NPR1, ROD1, LDB19 -> Ubiquitin-dependent endocytosis, and Bul1 N terminus
RSP5, GAP1, BUL2, BUL1, NPR1 -> Bul1 N terminus, and Regulation of tRNA export from nucleus
ECM21, ART5, ALY2, ART10, LDB19 -> Ubiquitin-dependent endocytosis
FUR4, CAN1, MUP1, SUR7, LYP1, TAT2 -> Eisosome
BSD2, EAR1, SMF1, TRE2, TRE1 -> Glutamate carboxypeptidase 2-like, and NRAMP family
UBX3, AIT1, RCR2, PIB1, VLD1, TUL1, SSH4, DSC2, YPQ1, DSC3, YPL162C, GLD1 -> Mixed, incl. Dsc E3 ubiquitin ligase complex, and Chitin synthesis regulation, resistance to Congo red
UBX3, VLD1, TUL1, DSC2, DSC3, GLD1 -> Dsc E3 ubiquitin ligase complex
AVT5, RTC2, VBA2, YCL002C, ATG22, VBA3, GEX1, ERS1, YCR090C, ILT1, VBA4, YPQ2, ERD1, AVT6, YJL163C, AVT1, AVT3, VBA1, YMR155W, AVT4, AMF1, AGC1 -> Mixed, incl. Basic amino acid transmembrane transporter activity, and Glutamine transport
PWP2, NOP14, NOP6, UTP10, UTP30, ECM16, RRP5, IMP4, KRE33, RCL1, NOP58, RRP12, MRD1 -> snoRNA binding, and Small-subunit processome assembly
AVT5, VBA2, ATG22, VBA3, GEX1, VBA4, AVT6, YJL163C, AVT1, AVT3, VBA1, YMR155W, AVT4, AMF1, AGC1 -> L-tyrosine transmembrane transporter activity, and Basic amino acid transmembrane transporter activity
AVT5, ATG22, VBA3, AVT1, AVT3, VBA1, AVT4 -> Transmembrane amino acid transporter protein, and Fungal trichothecene efflux pump (TRI12)
PWP2, NOP14, UTP30, RRP5, KRE33, NOP58, RRP12 -> Mixed, incl. Box C/D RNA binding, and Noc4p-Nop14p complex
VBA2, GEX1, VBA4, YJL163C, YMR155W, AMF1 -> Mixed, incl. Glutathione transport, and Basic amino acid transmembrane transporter activity
RTC2, ERS1, YCR090C, ILT1, YPQ2, ERD1 -> Repeated motif present between transmembrane helices in cystinosin, yeast ERS1p, mannose-P-dolichol utilization defect 1, and other hypothetical proteins., and EXS family
RIM2, FTH1, MSC2, CCC2, FIT1, SIT1, FTR1, FET5, AIM14, CUP2, ZRT1, ARN1, ARN2, CUP1-1, CUP1-2, CTR2, YKE4, ZAP1, MRS3, SOD1, ZRT3, FRE2, MRS4, FRE6, SMF3, FRE8, ZRT2, TIS11, HMX1, FRE1, CCC1, CTR3, MAC1, CCS1, FET3, MMT1, ZRC1, FET4, ATX1, ZRG17, FRE7, ENB1, ATX2, COT1, FRE3, FIT2, FIT3, FRE5, MMT2 -> Transition metal ion transport, and Response to superoxide
RIM2, FTH1, CCC2, FIT1, SIT1, FTR1, FET5, AIM14, CUP2, ARN1, ARN2, CUP1-1, CUP1-2, CTR2, MRS3, SOD1, FRE2, MRS4, FRE6, SMF3, FRE8, TIS11, HMX1, FRE1, CCC1, CTR3, MAC1, CCS1, FET3, MMT1, FET4, ATX1, FRE7, ENB1, FRE3, FIT2, FIT3, FRE5, MMT2 -> Iron transport, and Copper
CCC2, FIT1, SIT1, FTR1, CUP2, ARN1, ARN2, CUP1-1, CUP1-2, CTR2, SOD1, FRE2, TIS11, HMX1, FRE1, CTR3, MAC1, CCS1, FET3, FET4, ATX1, ENB1, FRE3, FIT2, FIT3, FRE5 -> Iron transport, and Copper
CCC2, FTR1, CTR2, SOD1, FRE2, FRE1, CTR3, MAC1, CCS1, FET3, FET4, ATX1 -> Copper transport, and Arsenate ion transmembrane transport
FTR1, FRE2, FRE1, FET3, FET4 -> Arsenate ion transmembrane transport, and Copper ion import
FIT1, SIT1, ARN1, ARN2, TIS11, HMX1, ENB1, FRE3, FIT2, FIT3, FRE5 -> Siderophore transport, and RNA-binding protein ZFP36-like
ARN2, ENB1, FIT2, FIT3, FRE5 -> Siderophore transport
RIM2, FTH1, FET5, MRS3, MRS4, SMF3, CCC1 -> Ferrous iron transmembrane transporter activity, and NRAMP family
ZRT1, ZAP1, ZRT3, ZRT2, ZRC1, COT1 -> Zinc ion transmembrane transport
NOP6, UTP10, ECM16, IMP4, RCL1, MRD1 -> Mixed, incl. Small-subunit processome assembly, and U3 snoRNP protein/Ribosome production factor 1
BOL1, BOL3, YFH1, GRX3, CIA1, ISD11, GRX4, JAC1, AFT1, NBP35, BOL2, CIA2, CFD1, MET18, YAE1, IBA57, NFU1, DRE2, ISA1, FRA1, SSQ1, ATM1, NAR1, LTO1, ISU2, GRX5, ISU1, AFT2, YAH1, TAH18, ISA2 -> Iron-sulfur cluster assembly, and Glutaredoxin, PICOT-like
BOL1, BOL3, YFH1, CIA1, ISD11, JAC1, NBP35, CIA2, CFD1, MET18, YAE1, IBA57, NFU1, DRE2, ISA1, SSQ1, ATM1, NAR1, LTO1, ISU2, GRX5, ISU1, YAH1, TAH18, ISA2 -> Iron-sulfur cluster assembly
BOL1, BOL3, YFH1, ISD11, JAC1, IBA57, NFU1, ISA1, SSQ1, ISU2, GRX5, ISU1, YAH1, ISA2 -> Mitochondrial iron-sulfur cluster biogenesis, and Protein maturation by iron-sulfur cluster transfer
YFH1, ISD11, JAC1, SSQ1, ISU2, ISU1, YAH1 -> Mitochondrial iron-sulfur cluster biogenesis, and NifU-like N terminal domain
CIA1, NBP35, CIA2, CFD1, MET18, YAE1, DRE2, ATM1, NAR1, LTO1, TAH18 -> Mixed, incl. CIA complex, and Yae1-Lto1 complex
NBP35, CFD1, DRE2, NAR1, TAH18 -> Mrp, conserved site, and Regulation of nitric oxide metabolic process
GRX3, GRX4, AFT1, BOL2, FRA1, AFT2 -> Transcription factor AFT, and Negative regulation of transcription regulatory region DNA binding
MIN7, CTR86, YDR344C, ICS3, FRE4 -> Mixed, incl. Threonine biosynthesis, and Ferric-chelate reductase (NADPH) activity
